CTP biosynthesis via de novo pathway in Ramlibacter agri

Class: Pyrimidine metabolism. Proteins placed by automatic annotation (unreviewed entries).

Sub-pathway: UDP from UMP (UMPK route)
Step 1 of 1: UMP kinase (EC 2.7.4.22). Genes: pyrH (HHL11_16970, A0A848H4N0)
  UMP + ATP = UDP + ADP [RHEA:24400]

Sub-pathway: CTP from UDP
Step 2 of 2: CTP synthase (glutamine hydrolyzing) (EC 6.3.4.2). Genes: pyrG (HHL11_21585, A0A848H5W0)
  UTP + L-glutamine + ATP + H2O = CTP + L-glutamate + ADP + phosphate + 2 H(+) [RHEA:26426]
  L-glutamine + H2O = L-glutamate + NH4(+) [RHEA:15889]
  UTP + NH4(+) + ATP = CTP + ADP + phosphate + 2 H(+) [RHEA:16597]
